Fatty acids biosynthesis in Mycobacterium tuberculosis H37Rv

Genome GCF_000195955.2 (Actinomycetota); 13 of 15 orthologous groups present.

- AccA, Acetyl-CoA carboxylase alpha subunit (COG0825; EC 6.4.1.2): Rv0904c (NP_215419.1, 495 aa)
  hydrogencarbonate + acetyl-CoA + ATP = malonyl-CoA + ADP + phosphate + H(+)
- AccC, Biotin carboxylase (COG0439; EC 6.3.4.14): Rv1722 (NP_216238.1, 494 aa)
  N(6)-biotinyl-L-lysyl-[protein] + hydrogencarbonate + ATP = N(6)-carboxybiotinyl-L-lysyl-[protein] + ADP + phosphate + H(+)
- AccD, Acetyl-CoA carboxylase beta subunit (COG0777; EC 6.4.1.2): Rv0904c (NP_215419.1, 495 aa)
  hydrogencarbonate + acetyl-CoA + ATP = malonyl-CoA + ADP + phosphate + H(+)
- FabD, Malonyl CoA-acyl carrier protein transacylase (COG0331; EC 2.3.1.39): Rv2243 (NP_216759.1, 302 aa), Rv2524c (NP_217040.1, 3069 aa)
  holo-[ACP] + malonyl-CoA = malonyl-[ACP] + CoA
- FabH, 3-oxoacyl-[acyl-carrier-protein] synthase III (COG0332; EC 2.3.1.41;EC 2.3.1.180): Rv0533c (NP_215047.1, 335 aa)
  a fatty acyl-[ACP] + malonyl-[ACP] + H(+) = a 3-oxoacyl-[ACP] + holo-[ACP] + CO2; malonyl-[ACP] + acetyl-CoA + H(+) = 3-oxobutanoyl-[ACP] + CO2 + CoA
- FabG, 3-oxoacyl-[acyl-carrier-protein] reductase (COG1028; EC 1.1.1.100): Rv0148 (NP_214662.1, 286 aa), Rv0242c (NP_214756.1, 454 aa), Rv0687 (NP_215201.1, 275 aa), Rv0769 (NP_215283.1, 248 aa), Rv0927c (NP_215442.1, 263 aa), Rv1144 (NP_215660.1, 250 aa), Rv1350 (NP_215866.1, 247 aa), Rv1483 (NP_215999.1, 247 aa), Rv1527c (NP_216043.1, 2108 aa), Rv1663 (NP_216179.1, 502 aa), Rv1714 (NP_216230.1, 270 aa), Rv1856c (NP_216372.1, 225 aa), Rv1928c (NP_216444.1, 255 aa), Rv1941 (NP_216457.1, 256 aa), Rv2002 (NP_216518.1, 260 aa), Rv2048c (NP_216564.2, 4151 aa), Rv2750 (NP_217266.1, 272 aa), Rv2766c (YP_177905.1, 260 aa), Rv2857c (NP_217373.1, 258 aa), Rv2933 (NP_217449.1, 2188 aa), Rv2940c (NP_217456.1, 2111 aa), Rv3224 (NP_217740.1, 282 aa), Rv3485c (NP_218002.1, 314 aa), Rv3502c (NP_218019.1, 317 aa), Rv3530c (NP_218047.1, 260 aa), Rv3548c (NP_218065.1, 304 aa), Rv3549c (NP_218066.1, 259 aa), Rv3559c (NP_218076.1, 262 aa), Rv3825c (NP_218342.1, 2126 aa)
  a (3R)-hydroxyacyl-[ACP] + NADP(+) = a 3-oxoacyl-[ACP] + NADPH + H(+)
- FabI, Enoyl-[acyl-carrier-protein] reductase (COG0623; EC 1.3.1.9): Rv1484 (NP_216000.1, 269 aa)
  a 2,3-saturated acyl-[ACP] + NAD(+) = a (2E)-enoyl-[ACP] + NADH + H(+)
- FabB, 3-oxoacyl-[acyl-carrier-protein] synthase (COG0304; EC 2.3.1.41): Rv2245 (NP_216761.1, 416 aa), Rv2246 (NP_216762.1, 438 aa), Rv2524c (NP_217040.1, 3069 aa)
  a fatty acyl-[ACP] + malonyl-[ACP] + H(+) = a 3-oxoacyl-[ACP] + holo-[ACP] + CO2
- PaaJ, Acetyl-CoA acetyltransferase (COG0183; EC 2.3.1.9): Rv0243 (NP_214757.1, 440 aa), Rv0859 (NP_215374.1, 403 aa), Rv0914c (NP_215429.1, 412 aa), Rv1074c (NP_215590.1, 405 aa), Rv1323 (NP_215839.1, 389 aa), Rv1627c (NP_216143.1, 402 aa), Rv1867 (NP_216383.1, 494 aa), Rv2790c (NP_217306.3, 401 aa), Rv3522 (NP_218039.1, 354 aa), Rv3523 (NP_218040.1, 394 aa), Rv3540c (NP_218057.1, 386 aa), Rv3546 (NP_218063.1, 391 aa), Rv3556c (NP_218073.1, 386 aa)
  2 acetyl-CoA = acetoacetyl-CoA + CoA
- FadB, 3-hydroxyacyl-CoA dehydrogenase (COG1250; EC 1.1.1.35): Rv0468 (NP_214982.1, 286 aa), Rv0860 (NP_215375.1, 720 aa), Rv1715 (YP_177829.1, 304 aa)
  a (3S)-3-hydroxyacyl-CoA + NAD(+) = a 3-oxoacyl-CoA + NADH + H(+)
- CaiD, Enoyl-CoA hydratase/carnithine racemase (COG1024; EC 4.2.1.17;EC 4.2.1.149): Rv0222 (NP_214736.1, 262 aa), Rv0456c (NP_214970.1, 304 aa), Rv0632c (NP_215146.1, 231 aa), Rv0673 (NP_215187.1, 312 aa), Rv0675 (YP_177745.1, 263 aa), Rv0860 (NP_215375.1, 720 aa), Rv0905 (NP_215420.1, 243 aa), Rv0971c (NP_215486.1, 269 aa), Rv1070c (NP_215586.1, 257 aa), Rv1071c (NP_215587.1, 345 aa), Rv1141c (NP_215657.1, 268 aa), Rv1142c (NP_215658.1, 268 aa), Rv1472 (NP_215988.1, 285 aa), Rv1935c (NP_216451.1, 318 aa), Rv2486 (NP_217002.1, 256 aa), Rv2679 (NP_217195.1, 276 aa), Rv2831 (NP_217347.1, 249 aa), Rv3039c (NP_217555.1, 254 aa), Rv3373 (NP_217890.1, 213 aa), Rv3516 (NP_218033.1, 263 aa), Rv3550 (NP_218067.1, 247 aa), Rv3774 (NP_218291.1, 274 aa)
  (1) a 4-saturated-(3S)-3-hydroxyacyl-CoA = a (3E)-enoyl-CoA + H2O. (2) a (3S)-3-hydroxyacyl-CoA = a (2E)-enoyl-CoA + H2O; (R)-carnitinyl-CoA = crotonobetainyl-CoA + H2O
- CaiA, Acyl-CoA dehydrogenase (COG1960; EC 1.3.99.-): Rv0131c (NP_214645.1, 447 aa), Rv0154c (NP_214668.1, 403 aa), Rv0231 (NP_214745.1, 568 aa), Rv0244c (NP_214758.1, 611 aa), Rv0271c (NP_214785.1, 731 aa), Rv0400c (NP_214914.1, 395 aa), Rv0672 (NP_215186.1, 542 aa), Rv0752c (NP_215266.1, 390 aa), Rv0873 (NP_215388.1, 650 aa), Rv0972c (NP_215487.1, 388 aa), Rv0975c (NP_215490.1, 382 aa), Rv1346 (NP_215862.1, 386 aa), Rv1467c (NP_215983.1, 609 aa), Rv1679 (NP_216195.1, 373 aa), Rv1933c (NP_216449.1, 363 aa), Rv1934c (NP_216450.1, 409 aa), Rv2500c (NP_217016.1, 394 aa), Rv2724c (NP_217240.1, 386 aa), Rv2789c (NP_217305.1, 410 aa), Rv3061c (NP_217577.1, 721 aa), Rv3094c (NP_217610.1, 376 aa), Rv3139 (NP_217655.1, 468 aa), Rv3140 (NP_217656.1, 401 aa), Rv3274c (NP_217791.1, 389 aa), Rv3504 (NP_218021.1, 400 aa), Rv3505 (NP_218022.1, 373 aa), Rv3543c (NP_218060.1, 387 aa), Rv3544c (NP_218061.1, 339 aa), Rv3560c (NP_218077.1, 385 aa), Rv3562 (NP_218079.1, 377 aa), Rv3563 (NP_218080.1, 319 aa), Rv3564 (NP_218081.1, 318 aa), Rv3570c (NP_218087.1, 394 aa), Rv3573c (NP_218090.1, 711 aa), Rv3797 (NP_218314.1, 593 aa)
- AcpP, Acyl carrier protein (COG0236): Rv0033 (NP_214547.1, 87 aa), Rv0405 (NP_214919.1, 1402 aa), Rv1181 (NP_215697.1, 1582 aa), Rv1344 (NP_215860.1, 106 aa), Rv1527c (NP_216043.1, 2108 aa), Rv1661 (NP_216177.1, 2126 aa), Rv1663 (NP_216179.1, 502 aa), Rv2048c (NP_216564.2, 4151 aa), Rv2244 (NP_216760.1, 115 aa), Rv2380c (NP_216896.3, 1682 aa), Rv2931 (NP_217447.1, 1876 aa), Rv2932 (NP_217448.1, 1538 aa), Rv2933 (NP_217449.1, 2188 aa), Rv2940c (NP_217456.1, 2111 aa), Rv2946c (NP_217462.1, 1616 aa), Rv3800c (NP_218317.1, 1733 aa), Rv3825c (NP_218342.1, 2126 aa)
Not found in this genome: AccB (COG0511), FabA (COG0764)
